Peptidoglycan recycling in Leminorella richardii

Class: Cell wall biogenesis. Proteins placed by automatic annotation (unreviewed entries).

Member: N-acetylglucosamine kinase (EC 2.7.1.59). Genes: nagK (NCTC12151_01632, A0A2X4UNU3)
  N-acetyl-D-glucosamine + ATP = N-acetyl-D-glucosamine 6-phosphate + ADP + H(+) [RHEA:17417]
Member: anhydro-N-acetylmuramic acid kinase (EC 2.7.1.170). Genes: anmK (NCTC12151_01906, A0A2X4UQF9)
  1,6-anhydro-N-acetyl-beta-muramate + ATP + H2O = N-acetyl-D-muramate 6-phosphate + ADP + H(+) [RHEA:24952]
Member: N-acetylmuramic acid 6-phosphate etherase (EC 4.2.1.126). Genes: murQ (NCTC12151_01064, A0A2X4XBT5)
  N-acetyl-D-muramate 6-phosphate + H2O = N-acetyl-D-glucosamine 6-phosphate + (R)-lactate [RHEA:26410]
Member: UDP-N-acetylmuramate L-alanyl-gamma-D-glutamyl-meso-2,6-diaminoheptanedioate ligase (EC 6.3.2.45). Genes: mpl (NCTC12151_03072, A0A2X4UUD1)
  UDP-N-acetyl-alpha-D-muramate + L-alanyl-gamma-D-glutamyl-meso-2,6-diaminopimelate + ATP = UDP-N-acetyl-alpha-D-muramoyl-L-alanyl-gamma-D-glutamyl-meso-2,6-diaminopimelate + ADP + phosphate + H(+) [RHEA:29563]
Other members. Genes: nagZ (NCTC12151_01624, A0A2X4V0L2)
